Taurine biosynthesis in Columba livia

Class: Organosulfur biosynthesis. Proteins placed by automatic annotation (unreviewed entries).

Sub-pathway: hypotaurine from L-cysteine
Step 1 of 2: cysteine dioxygenase (EC 1.13.11.20). Genes: CDO1 (A306_00010545, A0A2I0M8R1)
  L-cysteine + O2 = 3-sulfino-L-alanine + H(+) [RHEA:20441]
